2751154.3 (emmamglass/ProbioticsAndWomensHealth): Biotin metabolism
Organism: Solibaculum mannosilyticum
5 reactions and 5 genes.
The model file names no subsystems; reactions are grouped by the subsystem or pathway that their identifiers have in BiGG, VMH, KEGG or MetaCyc, so a group may be only a fragment of its pathway.
Gene identifiers with a prefix, such as vvu:VV1_2941, appear to be sequence matches in KEGG and can belong to other species.

- S-Adenosyl-L-methionine + Malonyl-CoA ⇌ Malonyl-CoA methyl ester + S-Adenosyl-homocysteine in the cytosol. S-Adenosyl-L-Methionine:Malonyl-Coa O-Methyltransferase (EC 2.1.1.197), encoded by vvu:VV1_2941.
- BIOT + ATP → Biotinyl-5-AMP + PPi in the cytosol. Biotin:CoA ligase (AMP-forming) (EC 6.2.1.11, 6.3.4.10, 6.3.4.11), encoded by wci:WS105_0555 or capr:EQM14_06790.
- Apo-[carboxylase] + Biotinyl-5-AMP ⇌ Holo-[carboxylase] + AMP + 2 H+ in the cytosol. Biotinyl-5'-AMP:apo-[carboxylase] ligase (AMP-forming) (EC 6.3.4.10, 6.3.4.11, 6.3.4.15), encoded by wci:WS105_0555 or capr:EQM14_06790.
- 8-Amino-7-oxononanoate + S-Adenosyl-L-methionine ⇌ 7-8-Diaminononanoate + S-Adenosyl-4-methylthio-2-oxobutanoate in the cytosol. 7,8-diaminonanoate transaminase (EC 2.6.1.62), encoded by bprs:CK3_16830.
- ATP + CO2 + 7-8-Diaminononanoate → Dethiobiotin + ADP + Phosphate + 3 H+ in the cytosol. 7,8-Diaminononanoate:carbon-dioxide cyclo-ligase (EC 6.3.3.3), encoded by bprs:CK3_16840.

Genes: vvu:VV1_2941, wci:WS105_0555, capr:EQM14_06790, bprs:CK3_16830, bprs:CK3_16840